Pentose phosphate pathway - Thermus brevis PS18
KEGG pathway tbf00030
Organism: Thermus brevis PS18
Projected from a reference pathway through KEGG orthologs, so not all of it need apply to this organism.
Only part of this genome's gene assignments is listed here.
Class: Metabolism > Carbohydrate metabolism

The pentose phosphate pathway is a process of glucose turnover that produces NADPH as reducing equivalents and pentoses as essential parts of nucleotides. There are two different phases in the pathway. One is irreversible oxidative phase in which glucose-6P is converted to ribulose-5P by oxidative decarboxylation, and NADPH is generated. The other is reversible non-oxidative phase in which phosphorylated sugars are interconverted to generate xylulose-5P, ribulose-5P, and ribose-5P. Phosphoribosyl pyrophosphate (PRPP) formed from ribose-5P is an activated compound used in the biosynthesis of histidine and purine/pyrimidine nucleotides. This pathway map also shows the Entner-Doudoroff pathway where 6-P-gluconate is dehydrated and then cleaved into pyruvate and glyceraldehyde-3P.

## Reactions
  D-Ribulose 5-phosphate <=> D-Ribose 5-phosphate. D-Ribose 5-phosphate <=> D-Ribulose 5-phosphate (R01056, EC 5.3.1.6). Catalysed by ribose 5-phosphate isomerase A: rpiA (KQ693_11515).
  D-Fructose 6-phosphate => D-Fructose 1,6-bisphosphate. ATP + D-Fructose 6-phosphate <=> ADP + D-Fructose 1,6-bisphosphate (R00756, EC 2.7.1.11). Catalysed by 6-phosphofructokinase 1: pfkA (KQ693_02505).
  D-Fructose 1,6-bisphosphate => D-Fructose 6-phosphate. D-Fructose 1,6-bisphosphate + H2O <=> D-Fructose 6-phosphate + Orthophosphate (R00762, EC 3.1.3.11). Catalysed by fructose-1,6-bisphosphatase II: glpX (KQ693_11940).

## Modules complete in this genome
  Pentose phosphate pathway, non-oxidative phase, fructose-6P => ribose-5P (M00007)
